# Protein export - Paenibacillus sp. JDR-2
KEGG pathway pjd03060
Organism: Paenibacillus sp. JDR-2 (Prokaryotes > Bacteria > Bacilli > Paenibacillus)
Genes are placed on KEGG's reference pathway by orthology. The organism may not use every step.
Class: Genetic Information Processing > Folding, sorting and degradation

Genes
  Pjdr2_5660: preprotein translocase, SecY subunit [K03076]
  Pjdr2_5698: preprotein translocase, SecE subunit [K03073]
  Pjdr2_0182: preprotein translocase, SecG subunit [K03075]
  Pjdr2_4389: protein-export membrane protein SecD [K03072]
  Pjdr2_4388: protein-export membrane protein SecF [K03074]
  Pjdr2_4395: preprotein translocase, YajC subunit [K03210]
  Pjdr2_6289: 60 kDa inner membrane insertion protein [K03217]
  Pjdr2_5925: 60 kDa inner membrane insertion protein [K03217]
  Pjdr2_5746: preprotein translocase, SecA subunit [K03070; EC 7.4.2.8]
  Pjdr2_3484: signal recognition particle protein [K03106; EC 3.6.5.4]
  ffs (Pjdr2_R0012): SRP RNA; RNA component of signal recognitionparti cle [K01983]
  Pjdr2_3486: signal recognition particle-docking protein FtsY [K03110]
  Pjdr2_2944: twin-arginine translocation protein, TatA/E family subunit [K03116]
  Pjdr2_5157: twin-arginine translocation protein, TatA/E family subunit [K03116]
  Pjdr2_3693: twin-arginine translocation protein, TatA/E family subunit [K03116]
  Pjdr2_1040: twin-arginine translocation protein, TatA/E family subunit [K03116]
  Pjdr2_1041: Sec-independent protein translocase, TatC subunit [K03118]
  Pjdr2_5153: Sec-independent protein translocase, TatC subunit [K03118]
  Pjdr2_2943: Sec-independent protein translocase, TatC subunit [K03118]
  Pjdr2_3476: signal peptidase I [K03100; EC 3.4.21.89]
  Pjdr2_3362: signal peptidase I [K03100; EC 3.4.21.89]
  Pjdr2_0804: signal peptidase I [K03100; EC 3.4.21.89]
  Pjdr2_3870: lipoprotein signal peptidase [K03101; EC 3.4.23.36]
